Organism: Neobacillus thermocopriae. Proteins placed by automatic annotation (unreviewed entries).

Member: N-acetylmuramic acid 6-phosphate etherase (EC 4.2.1.126). Genes: murQ (G4Z05_00830, A0A6B3TKI6)
  N-acetyl-D-muramate 6-phosphate + H2O = N-acetyl-D-glucosamine 6-phosphate + (R)-lactate [RHEA:26410]

Pathway: N-acetylmuramate degradation (amino-sugar metabolism) in Neobacillus thermocopriae.
